L-arginine biosynthesis in Ramlibacter henchirensis

Class: Amino-acid biosynthesis. Proteins placed by automatic annotation (unreviewed entries).

Sub-pathway: N(2)-acetyl-L-ornithine from L-glutamate
Step 1 of 4: amino-acid N-acetyltransferase (EC 2.3.1.1). Genes: argA (EZ313_21575, A0A4Z0BIK2)
  L-glutamate + acetyl-CoA = N-acetyl-L-glutamate + CoA + H(+) [RHEA:24292]
Step 1 of 4: amino-acid N-acetyltransferase (EC 2.3.1.1); glutamate N-acetyltransferase (EC 2.3.1.35). Genes: argJ (EZ313_01230, A0A4Z0C137)
  L-glutamate + acetyl-CoA = N-acetyl-L-glutamate + CoA + H(+) [RHEA:24292]
  N(2)-acetyl-L-ornithine + L-glutamate = N-acetyl-L-glutamate + L-ornithine [RHEA:15349]
Step 2 of 4: acetylglutamate kinase (EC 2.7.2.8). Genes: argB (EZ313_00565, A0A4Z0C0R2)
  N-acetyl-L-glutamate + ATP = N-acetyl-L-glutamyl 5-phosphate + ADP [RHEA:14629]
Step 3 of 4: N-acetyl-gamma-glutamyl-phosphate reductase (EC 1.2.1.38). Genes: argC (EZ313_09430, A0A4Z0C764), argC (EZ313_04665, A0A4Z0C775)
  N-acetyl-L-glutamate 5-semialdehyde + phosphate + NADP(+) = N-acetyl-L-glutamyl 5-phosphate + NADPH + H(+) [RHEA:21588]
Step 4 of 4: acetylornithine transaminase (EC 2.6.1.11). Genes: argD (EZ313_14105, A0A4Z0BSX2)
  N(2)-acetyl-L-ornithine + 2-oxoglutarate = N-acetyl-L-glutamate 5-semialdehyde + L-glutamate [RHEA:18049]

Sub-pathway: carbamoyl phosphate from bicarbonate
Step 1 of 1: carbamoyl-phosphate synthase (glutamine-hydrolyzing) (EC 6.3.5.5). Genes: carA (EZ313_22565, A0A4Z0BKP8)
  hydrogencarbonate + L-glutamine + 2 ATP + H2O = carbamoyl phosphate + L-glutamate + 2 ADP + phosphate + 2 H(+) [RHEA:18633]
  L-glutamine + H2O = L-glutamate + NH4(+) [RHEA:15889]
Step 1 of 1: carbamoyl-phosphate synthase (glutamine-hydrolyzing) (EC 6.3.5.5); carbamoyl-phosphate synthase (ammonia) (EC 6.3.4.16). Genes: carB (EZ313_22560, A0A4Z0BKM5)
  hydrogencarbonate + L-glutamine + 2 ATP + H2O = carbamoyl phosphate + L-glutamate + 2 ADP + phosphate + 2 H(+) [RHEA:18633]
  hydrogencarbonate + NH4(+) + 2 ATP = carbamoyl phosphate + 2 ADP + phosphate + 2 H(+) [RHEA:18029]

Sub-pathway: L-arginine from L-ornithine and carbamoyl phosphate
Step 1 of 3: ornithine carbamoyltransferase (EC 2.1.3.3). Genes: argF (EZ313_14110, A0A4Z0BSX1)
  carbamoyl phosphate + L-ornithine = L-citrulline + phosphate + H(+) [RHEA:19513]
Step 2 of 3: argininosuccinate synthase (EC 6.3.4.5). Genes: argG (EZ313_04440, A0A4Z0C6B4)
  L-citrulline + L-aspartate + ATP = 2-(N(omega)-L-arginino)succinate + AMP + diphosphate + H(+) [RHEA:10932]
Step 3 of 3: argininosuccinate lyase (EC 4.3.2.1). Genes: argH (EZ313_14560, A0A4Z0BUT0), EZ313_15380 (A0A4Z0BWL4)
  2-(N(omega)-L-arginino)succinate = fumarate + L-arginine [RHEA:24020]
